Pathway: Lipoic acid metabolism - Lodderomyces beijingensis
KEGG pathway lbg00785
Organism: Lodderomyces beijingensis (Eukaryotes > Fungi > Ascomycetes > Pichiomycetes)
Derived from the reference map by orthology, which does not show that the pathway is active here.
Class: Metabolism > Metabolism of cofactors and vitamins

Pyruvate oxidation, pyruvate => acetyl-CoA (module M00307, complete in this genome)
(1) Pyruvate + Thiamin diphosphate => 2-(alpha-Hydroxyethyl)thiamine diphosphate. Pyruvate + Thiamin diphosphate <=> 2-(alpha-Hydroxyethyl)thiamine diphosphate + CO2 (R00014, EC 1.2.4.1). Catalysed by pyruvate dehydrogenase E1 component subunit alpha: PDA1 (92209202); pyruvate dehydrogenase E1 component subunit beta: PDB1 (92210280).
(2) 2-(alpha-Hydroxyethyl)thiamine diphosphate + Enzyme N6-(lipoyl)lysine <=> [Dihydrolipoyllysine-residue acetyltransferase] S-acetyldihydrolipoyllysine + Thiamin diphosphate (R03270, EC 1.2.4.1). Catalysed by pyruvate dehydrogenase E1 component subunit alpha: PDA1; pyruvate dehydrogenase E1 component subunit beta: PDB1.
(3) [Dihydrolipoyllysine-residue acetyltransferase] S-acetyldihydrolipoyllysine => Acetyl-CoA + Enzyme N6-(dihydrolipoyl)lysine. Acetyl-CoA + Enzyme N6-(dihydrolipoyl)lysine <=> CoA + [Dihydrolipoyllysine-residue acetyltransferase] S-acetyldihydrolipoyllysine (R02569, EC 2.3.1.12). Catalysed by pyruvate dehydrogenase E2 component (dihydrolipoyllysine-residue acetyltransferase): LAT1 (92211126).
- Alternative to steps 1-3: Pyruvate => Acetyl-CoA. Pyruvate + CoA + NAD+ <=> Acetyl-CoA + CO2 + NADH + H+ (R00209, EC 1.2.1.104). Catalysed by pyruvate dehydrogenase E1 component subunit alpha: PDA1; pyruvate dehydrogenase E1 component subunit beta: PDB1; dihydrolipoyl dehydrogenase: LPD1 (92206884); pyruvate dehydrogenase E2 component (dihydrolipoyllysine-residue acetyltransferase): LAT1.
(4) Enzyme N6-(dihydrolipoyl)lysine <=> Enzyme N6-(lipoyl)lysine. Enzyme N6-(dihydrolipoyl)lysine + NAD+ <=> Enzyme N6-(lipoyl)lysine + NADH + H+ (R07618, EC 1.8.1.4). Catalysed by dihydrolipoyl dehydrogenase: LPD1.

Glycine cleavage system (module M00621, complete in this genome)
(1) Glycine + Lipoylprotein <=> [Protein]-S8-aminomethyldihydrolipoyllysine + CO2 (R03425, EC 1.4.4.2). Catalysed by glycine cleavage system P protein (glycine dehydrogenase): GCV2 (92205715).
(2) [Protein]-S8-aminomethyldihydrolipoyllysine + Tetrahydrofolate <=> Dihydrolipoylprotein + 5,10-Methylenetetrahydrofolate + Ammonia (R04125, EC 2.1.2.10). Catalysed by glycine cleavage system T protein (aminomethyltransferase): GCV1 (92209390).
(3) Dihydrolipoylprotein <=> Lipoylprotein. Dihydrolipoylprotein + NAD+ <=> Lipoylprotein + NADH + H+ (R03815, EC 1.8.1.4). Catalysed by dihydrolipoyl dehydrogenase: LPD1.
(4) From the substrate of step 2: Glycine + Tetrahydrofolate => Ammonia + 5,10-Methylenetetrahydrofolate. Glycine + Tetrahydrofolate + NAD+ <=> 5,10-Methylenetetrahydrofolate + Ammonia + CO2 + NADH + H+ (R01221, EC 1.4.1.27). Catalysed by glycine cleavage system P protein (glycine dehydrogenase): GCV2; dihydrolipoyl dehydrogenase: LPD1; glycine cleavage system T protein (aminomethyltransferase): GCV1; glycine cleavage system H protein: GCV3 (92206570).

Lipoic acid biosynthesis, eukaryotes, octanoyl-ACP => dihydrolipoyl-H (module M00882, complete in this genome)
(1) Octanoyl-[acp] => [Glycine cleavage system H]-N6-octanoyl-L-lysine. Octanoyl-[acp] + Glycine cleavage system H <=> [Glycine cleavage system H]-N6-octanoyl-L-lysine + Acyl-carrier protein (R12428, EC 2.3.1.181). Catalysed by lipoyl(octanoyl) transferase 2: LODBEIA_P28820 (92208078).
(2) [Glycine cleavage system H]-N6-octanoyl-L-lysine => Dihydrolipoylprotein. [Glycine cleavage system H]-N6-octanoyl-L-lysine + [Fe-S] cluster scaffold protein carrying a [4Fe-4S]2+ cluster + 2 S-Adenosyl-L-methionine + 2 Reduced [2Fe-2S] ferredoxin + 8 H+ <=> Dihydrolipoylprotein + [Fe-S] cluster scaffold protein + 2 Hydrogen sulfide + 4 Fe2+ + 2 L-Methionine + 2 5'-Deoxyadenosine + 2 Oxidized [2Fe-2S] ferredoxin (R12424, EC 2.8.1.8). Catalysed by lipoyl synthase: LAB5 (92210230).

Lipoic acid biosynthesis, octanoyl-CoA => dihydrolipoyl-E2 (module M00884, complete in this genome)
(1) Octanoyl-CoA => [Lipoyl-carrier protein E2]-N6-octanoyl-L-lysine. Octanoyl-CoA + Lipoyl-carrier protein E2 <=> [Lipoyl-carrier protein E2]-N6-octanoyl-L-lysine + CoA (R12431, EC 2.3.1.-). Catalysed by octanoyl-CoA:protein transferase: LODBEIA_P22570 (92207453).
(2) [Lipoyl-carrier protein E2]-N6-octanoyl-L-lysine => Enzyme N6-(dihydrolipoyl)lysine. [Lipoyl-carrier protein E2]-N6-octanoyl-L-lysine + [Fe-S] cluster scaffold protein carrying a [4Fe-4S]2+ cluster + 2 S-Adenosyl-L-methionine + 2 Reduced [2Fe-2S] ferredoxin + 8 H+ <=> Enzyme N6-(dihydrolipoyl)lysine + [Fe-S] cluster scaffold protein + 2 Hydrogen sulfide + 4 Fe2+ + 2 L-Methionine + 2 5'-Deoxyadenosine + 2 Oxidized [2Fe-2S] ferredoxin (R12423, EC 2.8.1.8). Catalysed by lipoyl synthase: LAB5.

Further reactions
- 2-Oxoglutarate + Thiamin diphosphate => 3-Carboxy-1-hydroxypropyl-ThPP. 2-Oxoglutarate + Thiamin diphosphate <=> 3-Carboxy-1-hydroxypropyl-ThPP + CO2 (R00621, EC 1.2.4.2). Catalysed by 2-oxoglutarate dehydrogenase E1 component: KGD1 (92207544).
- 3-Carboxy-1-hydroxypropyl-ThPP + Enzyme N6-(lipoyl)lysine <=> [Dihydrolipoyllysine-residue succinyltransferase] S-succinyldihydrolipoyllysine + Thiamin diphosphate (R03316, EC 1.2.4.2). Catalysed by 2-oxoglutarate dehydrogenase E1 component: KGD1.
- [Dihydrolipoyllysine-residue succinyltransferase] S-glutaryldihydrolipoyllysine => Enzyme N6-(dihydrolipoyl)lysine + Glutaryl-CoA. Glutaryl-CoA + Enzyme N6-(dihydrolipoyl)lysine <=> CoA + [Dihydrolipoyllysine-residue succinyltransferase] S-glutaryldihydrolipoyllysine (R02571, EC 2.3.1.61). Catalysed by 2-oxoglutarate dehydrogenase E2 component (dihydrolipoamide succinyltransferase): KGD2 (92206812).
- [Dihydrolipoyllysine-residue succinyltransferase] S-succinyldihydrolipoyllysine => Succinyl-CoA + Enzyme N6-(dihydrolipoyl)lysine. Succinyl-CoA + Enzyme N6-(dihydrolipoyl)lysine <=> CoA + [Dihydrolipoyllysine-residue succinyltransferase] S-succinyldihydrolipoyllysine (R02570, EC 2.3.1.61). Catalysed by 2-oxoglutarate dehydrogenase E2 component (dihydrolipoamide succinyltransferase): KGD2.

Modules complete in this genome
- Glycine cleavage system (M00621)
- Pyruvate oxidation, pyruvate => acetyl-CoA (M00307)
- Lipoic acid biosynthesis, eukaryotes, octanoyl-ACP => dihydrolipoyl-H (M00882)
- Lipoic acid biosynthesis, octanoyl-CoA => dihydrolipoyl-E2 (M00884)
